Linoleic acid metabolism - Cucurbita moschata (crookneck pumpkin)
KEGG pathway cmos00591
Organism: Cucurbita moschata (crookneck pumpkin) (Eukaryotes > Plants > Eudicots > Cucumber family)
Derived from the reference map by orthology, which does not show that the pathway is active here.
Class: Metabolism > Lipid metabolism

## Reactions
  Phosphatidylcholine => Linoleate. Phosphatidylcholine + H2O <=> 1-Acyl-sn-glycero-3-phosphocholine + Linoleate (R07064, EC 3.1.1.4). Catalysed by secretory phospholipase A2: 111438456; TAG lipase / steryl ester hydrolase / phospholipase A2 / LPA acyltransferase: 111432479, 111439408.
  Linoleate => (9Z,11E)-(13S)-13-Hydroperoxyoctadeca-9,11-dienoic acid. Linoleate + Oxygen <=> (9Z,11E)-(13S)-13-Hydroperoxyoctadeca-9,11-dienoic acid (R03626, EC 1.13.11.12). Catalysed by lipoxygenase: 111448228, 111458293.
  Linoleate => 9(S)-HPODE. Linoleate + Oxygen <=> 9(S)-HPODE (R07057, EC 1.13.11.58). Catalysed by linoleate 9S-lipoxygenase: 111450334, 111450392, 111450815, 111464693.
